XMP biosynthesis via de novo pathway in Prevotella multiformis DSM 16608

Class: Purine metabolism. Proteins placed by automatic annotation (unreviewed entries).

Sub-pathway: XMP from IMP
Step 1 of 1: IMP dehydrogenase (EC 1.1.1.205). Genes: guaB (HMPREF9141_0582, F0F4R6)
  IMP + NAD(+) + H2O = XMP + NADH + H(+) [RHEA:11708]
